Pathway: beta-Lactam resistance - Nocardia gipuzkoensis
KEGG pathway ngp01501
Organism: Nocardia gipuzkoensis (Prokaryotes > Bacteria > Actinomycetota > Nocardia)
Genes are placed on KEGG's reference pathway by orthology. The organism may not use every step.
Only part of this genome's gene assignments is listed here.
Class: Human Diseases > Drug resistance: antimicrobial

[Interactions and regulation (reference wiring, genes placed by orthology)]
- bla/LTT66_35640 [penP] inhibits beta-Lactam antibiotics.
- beta-Lactam antibiotics inhibits LTT66_02440 [ftsI].
- beta-Lactam antibiotics indirectly activates LTT66_14525 [oppF].
- beta-Lactam antibiotics activates LTT66_35865 [blaR1].
- LTT66_14525 [oppF] indirectly activates LTT66_10615 [nagZ].

[Genes]
- LTT66_10615: glycoside hydrolase family 3 protein [K01207; EC 3.2.1.52]
- LTT66_35865: M56 family metallopeptidase [K02172]
- LTT66_02440: penicillin-binding protein 2 [K03587; EC 3.4.16.4]
- LTT66_14525: ABC transporter ATP-binding protein [K10823]
- bla (LTT66_00815): class A beta-lactamase [K17836; EC 3.5.2.6]
- bla (LTT66_14350): class A beta-lactamase [K17836; EC 3.5.2.6]
- LTT66_35640: class A beta-lactamase-related serine hydrolase [K17836; EC 3.5.2.6]

[Modules complete in this genome]
- beta-Lactam resistance, Bla system (M00627)
